Organism: Halosolutus gelatinilyticus SQT-29-1, genome GCF_023028105.1 (Euryarchaeota); 17 of 20 orthologous groups of one pathway present.

- PurF, Glutamine phosphoribosylpyrophosphate amidotransferase (COG0034; EC 2.4.2.14): MUH00_RS01305 (WP_247004039.1, 490 aa)
- PurD, Phosphoribosylamine-glycine ligase (COG0151; EC 6.3.4.13): MUH00_RS16195 (WP_247000341.1, 451 aa)
- PurU, Formyltetrahydrofolate hydrolase (COG0788; EC 3.5.1.10): MUH00_RS11975 (WP_246998822.1, 318 aa), MUH00_RS20555 (WP_247004146.1, 317 aa)
- PurL1, Phosphoribosylformylglycinamidine (FGAM) synthase, synthetase domain (COG0046; EC 6.3.5.3): MUH00_RS16480 (WP_247000442.1, 717 aa)
- PurL2, Phosphoribosylformylglycinamidine (FGAM) synthase, glutamine amidotransferase domain (COG0047; EC 6.3.5.3): MUH00_RS11960 (WP_246998819.1, 226 aa)
- PurS, Phosphoribosylformylglycinamidine (FGAM) synthase, PurS subunit (COG1828; EC 6.3.5.3): MUH00_RS11965 (WP_246998820.1, 83 aa)
- PurM, Phosphoribosylaminoimidazole (AIR) synthetase (COG0150; EC 6.3.3.1): MUH00_RS16245 (WP_247000359.1, 333 aa)
- PurK, Phosphoribosylaminoimidazole carboxylase (NCAIR synthetase) (COG0026; EC 6.3.4.18): MUH00_RS14430 (WP_246999717.1, 387 aa)
- PurE, Phosphoribosylcarboxyaminoimidazole (NCAIR) mutase (COG0041; EC 5.4.99.18): MUH00_RS14435 (WP_246999719.1, 210 aa)
- PurC, Phosphoribosylaminoimidazole-succinocarboxamide (SAICAR) synthase (COG0152; EC 6.3.2.6): MUH00_RS12005 (WP_246998828.1, 339 aa)
- PurB, Adenylosuccinate lyase (COG0015; EC 4.3.2.2): MUH00_RS12095 (WP_246998860.1, 461 aa)
- PurH, Phosphoribosylaminoimidazolecarboxamide formyltransferase (AICAR transformylase) (COG0138; EC 2.1.2.3): MUH00_RS12090 (WP_246998858.1, 562 aa)
- PurO, Archaeal IMP cyclohydrolase (COG3363; EC 3.5.4.10): MUH00_RS07850 (WP_247003543.1, 196 aa)
- PurA, Adenylosuccinate synthase (COG0104; EC 6.3.4.4): MUH00_RS14750 (WP_246999833.1, 453 aa)
- GuaB, IMP dehydrogenase/GMP reductase (COG0516; EC 1.1.1.205): MUH00_RS14325 (WP_246999688.1, 375 aa), MUH00_RS17430 (WP_247000766.1, 500 aa)
- GuaA1, GMP synthase, glutamine amidotransferase domain (COG0518; EC 6.3.5.2): MUH00_RS06490 (WP_247003179.1, 218 aa), MUH00_RS06555 (WP_247003203.1, 232 aa), MUH00_RS07485 (WP_247003474.1, 236 aa), MUH00_RS13830 (WP_246999494.1, 183 aa)
- GuaA2, GMP synthase, PP-ATPase domain/subunit (COG0519; EC 6.3.5.2): MUH00_RS11475 (WP_246998640.1, 305 aa)
Not found in this genome: PurN (COG0299), PurT (COG0027), PurP (COG1759)

Pathway or system: Purine biosynthesis.
